Organism: Pleionea HL-JVS1, genome GCF_031198435.1 (Gammaproteobacteria); 6 of 37 orthologous groups of one pathway present.

- FlgN, Flagellar biosynthesis/type III secretory pathway chaperone FlgN (COG3418): Q9312_RS01620 (WP_309202778.1, 160 aa)
- MltE, Lytic murein transglycosylase or regulatory protein (may contain LysM/invasin domain), includes type III secretion system proteins IagB/IpgF/YsaH (COG0741): Q9312_RS05225 (WP_309203531.1, 709 aa), Q9312_RS16800 (WP_309202012.1, 188 aa)
- SctL, Flagellar biosynthesis/Type III secretion system stator protein FliH/YscL/OrgB/HrpE, SctL family (COG1317): Q9312_RS01770 (WP_309202808.1, 259 aa)
- SctN, Flagellar biosynthesis/Type III secretion system ATPase FliI/YscN/InvC/EscN, SctN family (COG1157): Q9312_RS01775 (WP_309204535.1, 444 aa)
- SctQ, Flagellar biosynthesis/Type III secretion system protein FliN/YscQ/SpaO/HrcQ, SctQ family (COG1886): Q9312_RS01860 (WP_309202825.1, 128 aa)
- YlqH, Type III secretion system substrate exporter, FlhB-like (COG2257): Q9312_RS04400 (WP_309203363.1, 99 aa)
Not found in this genome: LcrH (COG6021), LcrQ (COG6030), SctA (COG6009), SctB (COG6010), SctD (COG6011), SctE (COG5613), SctF (COG6012), SctG (COG3126), SctI (COG6013), SctJ (COG4669), SctK (COG6014), SctO (COG6015), SctP (COG6016), SctR (COG4790), SctS (COG4794), SctT (COG4791), SctU (COG4792), SctV (COG4789), SctW (COG6017), SycN (COG6023), TyeA (COG6024), YopE (COG6025), YopH (COG5599), YopM (COG4886), YopP (COG6026), YopR (COG6028), YopT (COG6029), YscB (COG6020), YscE (COG6019), YscG (COG6018), YscX (COG6022)

Pathway or system: Type III secretion system.
